Taurine and hypotaurine metabolism - Mycolicibacterium mageritense
KEGG pathway mmat00430
Organism: Mycolicibacterium mageritense (Prokaryotes > Bacteria > Actinomycetota > Mycolicibacterium)
Derived from the reference map by orthology, which does not show that the pathway is active here.
Class: Metabolism > Metabolism of other amino acids

[Phosphate acetyltransferase-acetate kinase pathway, acetyl-CoA => acetate (module M00579, complete in this genome)]
1) Acetyl-CoA <=> Acetyl phosphate. Acetyl-CoA + Orthophosphate <=> CoA + Acetyl phosphate (R00230, EC 2.3.1.8). Catalysed by phosphate acetyltransferase: MMAGJ_16340; phosphate acetyltransferase: pta (MMAGJ_36080).
2) Acetyl phosphate <=> Acetate. ATP + Acetate <=> ADP + Acetyl phosphate (R00315, EC 2.7.2.1). Catalysed by acetate kinase: ackA (MMAGJ_36090).

[Further reactions]
L-Cysteate => Taurine. L-Cysteate <=> Taurine + CO2 (R01682, EC 4.1.1.15). Catalysed by glutamate decarboxylase: MMAGJ_44450.
2-Oxoglutarate + Taurine => L-Glutamate + Sulfoacetaldehyde. Taurine + 2-Oxoglutarate <=> Sulfoacetaldehyde + L-Glutamate (R01684, EC 2.6.1.55). Catalysed by taurine---2-oxoglutarate transaminase: MMAGJ_54340.
L-Glutamate => 2-Oxoglutarate. L-Glutamate + NAD+ + H2O <=> 2-Oxoglutarate + Ammonia + NADH + H+ (R00243, EC 1.4.1.2). Catalysed by glutamate dehydrogenase: gdh (MMAGJ_77530).
Taurine => 5-L-Glutamyl-taurine. (5-L-Glutamyl)-peptide + Taurine <=> Peptide + 5-L-Glutamyl-taurine (R01687, EC 2.3.2.2). Catalysed by gamma-glutamyltranspeptidase / glutathione hydrolase: ggt_1 (MMAGJ_39840), MMAGJ_43230, ggt_2 (MMAGJ_60900).
L-Alanine <=> Pyruvate. L-Alanine + NAD+ + H2O <=> Pyruvate + Ammonia + NADH + H+ (R00396, EC 1.4.1.1). Catalysed by alanine dehydrogenase: ald (MMAGJ_56580).
3-Sulfino-L-alanine => Hypotaurine. 3-Sulfino-L-alanine <=> Hypotaurine + CO2 (R02466, EC 4.1.1.15). Catalysed by glutamate decarboxylase: MMAGJ_44450.

[Modules complete in this genome]
Phosphate acetyltransferase-acetate kinase pathway, acetyl-CoA => acetate (M00579)
